Organism: Durio zibethinus
Source: MapMan bin assignment (PLAZA 5.0)

Genes assigned to this bin (8):
Duzib093G1816, Duzib106G0152, Duzib128G1363, Duzib133G1027, Duzib138G0697, Duzib151G0464, Duzib212G0851, Duzib212G0917

MapMan bin: Coenzyme metabolism > S-adenosyl methionine (SAM) cycle > S-adenosyl methionine synthetase
Identifier: 7.3.1
Parent bin: Coenzyme metabolism > S-adenosyl methionine (SAM) cycle
